GMP biosynthesis via salvage pathway in Xenorhabdus khoisanae

Class: Purine metabolism. Proteins placed by automatic annotation (unreviewed entries).

Sub-pathway: GMP from guanine
Step 1 of 1: hypoxanthine phosphoribosyltransferase (EC 2.4.2.8); xanthine phosphoribosyltransferase (EC 2.4.2.22). Genes: gpt (AB204_01480, A0A0J5FX66)
  GMP + diphosphate = guanine + 5-phospho-alpha-D-ribose 1-diphosphate [RHEA:25424]
  IMP + diphosphate = hypoxanthine + 5-phospho-alpha-D-ribose 1-diphosphate [RHEA:17973]
  XMP + diphosphate = xanthine + 5-phospho-alpha-D-ribose 1-diphosphate [RHEA:10800]

Not placed at a step:
Member: inosine kinase (EC 2.7.1.73). Genes: gsk (AB204_13795, A0A0J5IMZ2)
  guanosine + ATP = GMP + ADP + H(+) [RHEA:27710]
  inosine + ATP = IMP + ADP + H(+) [RHEA:21140]
